A KEGG organism pathway
Organism: Silene latifolia (white campion) (Eukaryotes > Plants > Eudicots > Pink family)
Projected from a reference pathway through KEGG orthologs, so not all of it need apply to this organism.
Only part of this genome's gene assignments is listed here.

Reactions
* (22S)-22-Hydroxycampest-4-en-3-one => 22alpha-Hydroxy-5alpha-campestan-3-one. (22S)-22-Hydroxycampest-4-en-3-one + NADPH + H+ <=> 22alpha-Hydroxy-5alpha-campestan-3-one + NADP+ (R07447, EC 1.3.1.22). Catalysed by steroid 5-alpha-reductase: 141647835.
* 22alpha-Hydroxy-5alpha-campestan-3-one => 3-Dehydro-6-deoxoteasterone. 22alpha-Hydroxy-5alpha-campestan-3-one + [Reduced NADPH---hemoprotein reductase] + Oxygen <=> 3-Dehydro-6-deoxoteasterone + [Oxidized NADPH---hemoprotein reductase] + H2O (R07791, EC 1.14.14.147). Catalysed by 3-epi-6-deoxocathasterone 23-monooxygenase: 141614217.
* 6-Deoxotyphasterol => 6-Deoxocastasterone. 6-Deoxotyphasterol + NADPH + H+ + Oxygen <=> 6-Deoxocastasterone + NADP+ + H2O (R07474, EC 1.14.-.-). Catalysed by typhasterol/6-deoxotyphasterol 2alpha-hydroxylase: 141591708.
* Campest-4-en-3-one => 5alpha-Campestan-3-one. Campest-4-en-3-one + NADPH + H+ <=> 5alpha-Campestan-3-one + NADP+ (R07429, EC 1.3.1.22). Catalysed by steroid 5-alpha-reductase: 141647835.
* 6-Deoxocathasterone => 6-Deoxoteasterone. 6-Deoxocathasterone + Oxygen <=> 6-Deoxoteasterone + H2O (R07448, EC 1.14.-.-). Catalysed by 3-epi-6-deoxocathasterone 23-monooxygenase: 141614217.
* Typhasterol => Castasterone. Typhasterol + NADPH + H+ + Oxygen <=> Castasterone + NADP+ + H2O (R07470, EC 1.14.-.-). Catalysed by typhasterol/6-deoxotyphasterol 2alpha-hydroxylase: 141591708.
* Brassinolide <=> 26-Hydroxybrassinolide (R09762, EC 1.14.-.-). Catalysed by PHYB activation tagged suppressor 1: 141611085.
* Castasterone <=> 26-Hydroxycastasterone (R09761, EC 1.14.-.-). Catalysed by PHYB activation tagged suppressor 1: 141611085.
* 3-epi-6-Deoxocathasterone => 6-Deoxotyphasterol. 3-epi-6-Deoxocathasterone + [Reduced NADPH---hemoprotein reductase] + Oxygen <=> 6-Deoxotyphasterol + [Oxidized NADPH---hemoprotein reductase] + H2O (R07792, EC 1.14.14.147). Catalysed by 3-epi-6-deoxocathasterone 23-monooxygenase: 141614217.
* Cathasterone => Teasterone. Cathasterone + Oxygen + Reduced acceptor <=> Teasterone + H2O + Acceptor (R07431, EC 1.14.-.-). Catalysed by 3-epi-6-deoxocathasterone 23-monooxygenase: 141614217.
* (22S)-22-Hydroxycampest-4-en-3-one => (22R,23R)-22,23-Dihydroxy-campest-4-en-3-one. (22S)-22-Hydroxycampest-4-en-3-one + [Reduced NADPH---hemoprotein reductase] + Oxygen <=> (22R,23R)-22,23-Dihydroxy-campest-4-en-3-one + [Oxidized NADPH---hemoprotein reductase] + H2O (R07787, EC 1.14.14.147). Catalysed by 3-epi-6-deoxocathasterone 23-monooxygenase: 141614217.
* 22alpha-Hydroxy-campesterol => (22R,23R)-22,23-Dihydroxycampesterol. 22alpha-Hydroxy-campesterol + [Reduced NADPH---hemoprotein reductase] + Oxygen <=> (22R,23R)-22,23-Dihydroxycampesterol + [Oxidized NADPH---hemoprotein reductase] + H2O (R07786, EC 1.14.14.147). Catalysed by 3-epi-6-deoxocathasterone 23-monooxygenase: 141614217.

The pathway described above: Brassinosteroid biosynthesis - Silene latifolia (white campion)
KEGG pathway slaf00905
Class: Metabolism > Metabolism of terpenoids and polyketides

Brassinosteroids are a group of plant steroid hormones that regulate growth and development. More than fifty naturally occurring brassinosteroids have been identified in a wide range of plant species. The most abundant and widely occurring brassinosteroids are C28 steroids, and among them brassinolide (BL) is the most biologically active. Plants have multiple pathways for biosynthesis of BL, which are derived from the steroid biosynthetic pathway. Two pathways from campestanol to castasterone (CS), C6 oxidation and the late-C6 oxidation pathways, operate in many plants. Another branching pathway, the early-C22 oxidation pathway, was demonstrated using a brassinosteroid-deficient mutant of Arabidopsis thaliana. Recently, a new shortcut pathway from campesterol to 6-deoxotyphasterol was demonstrated by a functional analysis of cytochrome P450 monooxygenases responsible for brassinosteroid biosynthesis. Thus, at least four pathways are involved in the biosynthesis of CS, and CS is further metabolized to BL by lactonization of the B ring.
